# Lipopolysaccharide biosynthesis - Paracoccus seriniphilus
KEGG pathway psew00540
Organism: Paracoccus seriniphilus (Prokaryotes > Bacteria > Alphaproteobacteria > Paracoccus)
Projected from a reference pathway through KEGG orthologs, so not all of it need apply to this organism.
Class: Metabolism > Glycan biosynthesis and metabolism

Lipopolysaccharide (LPS) is the major component of the outer membrane of Gram-negative bacteria consisting of three domains: a hydrophobic anchor called lipid A, a non-repeating core oligosaccharide (OS) and a repetitive glycan polymer called O-antigen or O-polysaccharide (O-PS). The enzymes for the biosynthesis of lipid A are well conserved among Gram-negative bacterial species. The core OS connecting lipid A with O-antigen is divided into inner and outer parts. Five core types, K-12 and R1-R4, are identified in Escherichia coli, with the common inner part composed of Kdo (ketodeoxyoctulosonic acid) and Hep (heptose) residues and the outer part made of various sugar residues. O-antigen is the most variable part used for serotyping of pathogenic Escherichia coli, where about 170 types are known. All three domains are involved in toxicity, pathogenicity, antimicrobial resistance and other activities.

KDO2-lipid A biosynthesis, Raetz pathway, LpxL-LpxM type (module M00060, partly present):
1) UDP-N-acetyl-alpha-D-glucosamine => UDP-3-O-(3-hydroxytetradecanoyl)-N-acetylglucosamine. (3R)-3-Hydroxytetradecanoyl-[acyl-carrier protein] + UDP-N-acetyl-alpha-D-glucosamine <=> Acyl-carrier protein + UDP-3-O-(3-hydroxytetradecanoyl)-N-acetylglucosamine (R04567, EC 2.3.1.129). Catalysed by UDP-N-acetylglucosamine acyltransferase: lpxA (JHW44_07540).
2) UDP-3-O-(3-hydroxytetradecanoyl)-N-acetylglucosamine => UDP-3-O-(3-hydroxytetradecanoyl)-D-glucosamine. UDP-3-O-(3-hydroxytetradecanoyl)-N-acetylglucosamine + H2O <=> UDP-3-O-(3-hydroxytetradecanoyl)-D-glucosamine + Acetate (R04587, EC 3.5.1.108). Catalysed by UDP-3-O-[3-hydroxymyristoyl] N-acetylglucosamine deacetylase: JHW44_10895.
3) UDP-3-O-(3-hydroxytetradecanoyl)-D-glucosamine => UDP-2,3-bis(3-hydroxytetradecanoyl)glucosamine. UDP-3-O-(3-hydroxytetradecanoyl)-D-glucosamine + (3R)-3-Hydroxytetradecanoyl-[acyl-carrier protein] <=> UDP-2,3-bis(3-hydroxytetradecanoyl)glucosamine + Acyl-carrier protein (R04550, EC 2.3.1.191). Catalysed by UDP-3-O-[3-hydroxymyristoyl] glucosamine N-acyltransferase: lpxD (JHW44_05810).
4) UDP-2,3-bis(3-hydroxytetradecanoyl)glucosamine => Lipid X. UDP-2,3-bis(3-hydroxytetradecanoyl)glucosamine + H2O <=> UMP + Lipid X (R04549, EC 3.6.1.54). Catalysed by UDP-2,3-diacylglucosamine hydrolase: lpxI (JHW44_07545).
5) UDP-2,3-bis(3-hydroxytetradecanoyl)glucosamine + Lipid X => Lipid A disaccharide. UDP-2,3-bis(3-hydroxytetradecanoyl)glucosamine + Lipid X <=> UDP + Lipid A disaccharide (R04606, EC 2.4.1.182). Catalysed by lipid-A-disaccharide synthase: lpxB (JHW44_07550).
6) Lipid A disaccharide => 2,3,2'3'-Tetrakis(3-hydroxytetradecanoyl)-D-glucosaminyl-1,6-beta-D-glucosamine 1,4'-bisphosphate. ATP + Lipid A disaccharide <=> ADP + 2,3,2'3'-Tetrakis(3-hydroxytetradecanoyl)-D-glucosaminyl-1,6-beta-D-glucosamine 1,4'-bisphosphate (R04657, EC 2.7.1.130). Catalysed by tetraacyldisaccharide 4'-kinase: JHW44_02895.
7) 2,3,2'3'-Tetrakis(3-hydroxytetradecanoyl)-D-glucosaminyl-1,6-beta-D-glucosamine 1,4'-bisphosphate => 3-Deoxy-D-manno-octulosonyl-lipid IV(A). 2,3,2'3'-Tetrakis(3-hydroxytetradecanoyl)-D-glucosaminyl-1,6-beta-D-glucosamine 1,4'-bisphosphate + CMP-3-deoxy-D-manno-octulosonate <=> 3-Deoxy-D-manno-octulosonyl-lipid IV(A) + CMP (R04658, EC 2.4.99.12). Catalysed by 3-deoxy-D-manno-octulosonic-acid transferase: JHW44_02900, JHW44_09420.
8) 3-Deoxy-D-manno-octulosonyl-lipid IV(A) => KDO2-lipid IVA. 3-Deoxy-D-manno-octulosonyl-lipid IV(A) + CMP-3-deoxy-D-manno-octulosonate <=> KDO2-lipid IVA + CMP (R05074, EC 2.4.99.13). Catalysed by 3-deoxy-D-manno-octulosonic-acid transferase: JHW44_02900, JHW44_09420.
9) KDO2-lipid IVA => Lauroyl-KDO2-lipid IV(A). Dodecanoyl-[acyl-carrier protein] + KDO2-lipid IVA <=> Lauroyl-KDO2-lipid IV(A) + Acyl-carrier protein (R05146, EC 2.3.1.241). Catalysed by Kdo2-lipid IVA lauroyltransferase/acyltransferase: JHW44_06370.
10) Lauroyl-KDO2-lipid IV(A) => KDO2-lipid A. Reaction R05075. No gene is listed for this step.

Further reactions:
- Octadecanoyl-[acyl-carrier protein] + H. pylori KDO2-lipid IVA <=> Stearoyl-KDO2-lipid IVA + Acyl-carrier protein (R12193, EC 2.3.1.-). Catalysed by Kdo2-lipid IVA lauroyltransferase/acyltransferase: JHW44_06370.
- 3-Deoxy-D-manno-octulosonyl-lipid IV(A) + CMP-3-deoxy-D-manno-octulosonate <=> Di[3-deoxy-D-manno-octulosonyl]-lipid IV(A) + CMP (R06285, EC 2.4.99.13). Catalysed by 3-deoxy-D-manno-octulosonic-acid transferase: JHW44_02900, JHW44_09420.

Compounds on the reference map, across all species:
UDP-N-acetyl-alpha-D-glucosamine; Acyl-carrier protein; 3-Deoxy-D-manno-octulosonate; Octadecanoyl-[acyl-carrier protein]; CMP-3-deoxy-D-manno-octulosonate; UDP-2,3-bis(3-hydroxytetradecanoyl)glucosamine; UDP-3-O-(3-hydroxytetradecanoyl)-N-acetylglucosamine; Lipid X; 2,3,2'3'-Tetrakis(3-hydroxytetradecanoyl)-D-glucosaminyl-1,6-beta-D-glucosamine 1,4'-bisphosphate; Lipid A disaccharide; Dodecanoyl-[acyl-carrier protein]; Tetradecanoyl-[acp]; UDP-3-O-(3-hydroxytetradecanoyl)-D-glucosamine; 3-Deoxy-D-manno-octulosonyl-lipid IV(A); KDO2-lipid IVA; KDO2-lipid A; Lauroyl-KDO2-lipid IV(A); ADP-L-glycero-beta-D-manno-heptose; Undecaprenyl phosphate alpha-L-Ara4N; 4-O-Phospho-alpha-Kdo-(2->6)-lipid IVA; Lipid IIA; alpha-Kdo-(2->4)-alpha-Kdo-(2->6)-[4-P-L-Ara4N]-lipid A; (9Z)-Hexadec-9-enoyl-KDO2-lipid IV(A); KDO2-lipid A 1-diphosphate; PEtN-KDO2-lipid A; KDO2-lipid A 1-(2-aminoethyl diphosphate); KDO2-lipid A 1,4'-bis(2-aminoethyl diphosphate); Lipid IVB; Deacyl-lipid IVB; Deacyl-lipid IVA; H. pylori KDO2-lipid A; Palmitoleoyl-myristoyl-KDO2-lipid A; 3'-O-Deacylated KDO2-lipid A; C16-KDO2-lipid A; 1-Dephospho-KDO2-lipid A; 1-PEtN-KDO2-lipid A; 1-PEtN-KDO-lipid A; 4'-Dephosphorylated 1-PEtN-KDO-lipid A; H. pylori KDO-lipid A; Stearoyl-KDO2-lipid IVA; Lipid IIB; (S)-2-Hydroxymyristate-modified lipid A; H. pylori KDO2-lipid IVA

Related pathways:
- Amino sugar and nucleotide sugar metabolism; Biosynthesis of various nucleotide sugars
